Protoporphyrin-IX biosynthesis in Thermocrinis ruber

Class: Porphyrin-containing compound metabolism. Proteins placed by automatic annotation (unreviewed entries).

Sub-pathway: 5-aminolevulinate from L-glutamyl-tRNA(Glu)
Step 1 of 2: glutamyl-tRNA reductase (EC 1.2.1.70). Genes: hemA (THERU_08005, W0DE58)
  (S)-4-amino-5-oxopentanoate + tRNA(Glu) + NADP(+) = L-glutamyl-tRNA(Glu) + NADPH + H(+) [RHEA:12344]
Step 2 of 2: glutamate-1-semialdehyde 2,1-aminomutase (EC 5.4.3.8). Genes: hemL (THERU_01140, W0DE19)
  (S)-4-amino-5-oxopentanoate = 5-aminolevulinate [RHEA:14265]

Sub-pathway: coproporphyrinogen-III from 5-aminolevulinate
Step 1 of 4: porphobilinogen synthase (EC 4.2.1.24). Genes: THERU_02570 (W0DBY5)
  2 5-aminolevulinate = porphobilinogen + 2 H2O + H(+) [RHEA:24064]
Step 3 of 4: uroporphyrinogen-III synthase (EC 4.2.1.75). Genes: THERU_03200 (W0DIT7)
  hydroxymethylbilane = uroporphyrinogen III + H2O [RHEA:18965]
Step 4 of 4: uroporphyrinogen decarboxylase (EC 4.1.1.37). Genes: hemE (THERU_08070, W0DI14)
  uroporphyrinogen III + 4 H(+) = coproporphyrinogen III + 4 CO2 [RHEA:19865]

Sub-pathway: protoporphyrinogen-IX from coproporphyrinogen-III (AdoMet route)
Step 1 of 1: coproporphyrinogen dehydrogenase (EC 1.3.98.3). Genes: THERU_02340 (W0DFB0)
  coproporphyrinogen III + 2 S-adenosyl-L-methionine = protoporphyrinogen IX + 2 5'-deoxyadenosine + 2 L-methionine + 2 CO2 [RHEA:15425]
